# Sulfur metabolism - Helicobacter enhydrae
KEGG pathway het00920
Organism: Helicobacter enhydrae (Prokaryotes > Bacteria > Campylobacterota > Helicobacter)
Projected from a reference pathway through KEGG orthologs, so not all of it need apply to this organism.
Class: Metabolism > Energy metabolism

## Reactions
* Sulfate <=> Adenylyl sulfate. ATP + Sulfate <=> Diphosphate + Adenylyl sulfate (R00529, EC 2.7.7.4). Catalysed by sulfate adenylyltransferase: BBW65_07345.
* Sulfite => Sulfate. Sulfite + Oxygen + H2O <=> Sulfate + Hydrogen peroxide (R00533, EC 1.8.3.1). Catalysed by sulfite oxidase: BBW65_02360.
* Thiosulfate => Sulfite. Thiosulfate + Cyanide ion <=> Sulfite + Thiocyanate (R01931, EC 2.8.1.1). Catalysed by thiosulfate/3-mercaptopyruvate sulfurtransferase: BBW65_03770.
